A KEGG organism pathway
Organism: Sinomonas cyclohexanicum (Prokaryotes > Bacteria > Actinomycetota > Sinomonas)
Derived from the reference map by orthology, which does not show that the pathway is active here.

Reaction sequence 1:
Step 1: Tetrahydrofolate <=> 5,10-Methylenetetrahydrofolate. 5,10-Methylenetetrahydrofolate + Glycine + H2O <=> Tetrahydrofolate + L-Serine (R00945, EC 2.1.2.1). Catalysed by glycine hydroxymethyltransferase: glyA_1 (SCMU_08400), glyA_2 (SCMU_09180), glyA_3 (SCMU_11840).
Step 2: 5,10-Methylenetetrahydrofolate <=> 5,10-Methenyltetrahydrofolate. 5,10-Methylenetetrahydrofolate + NADP+ <=> 5,10-Methenyltetrahydrofolate + NADPH (R01220, EC 1.5.1.5). Catalysed by methylenetetrahydrofolate dehydrogenase (NADP+) / methenyltetrahydrofolate cyclohydrolase: folD_1 (SCMU_10090), folD_2 (SCMU_11850).
Step 3: 5,10-Methenyltetrahydrofolate <=> 10-Formyltetrahydrofolate. 5,10-Methenyltetrahydrofolate + H2O <=> 10-Formyltetrahydrofolate + H+ (R01655, EC 3.5.4.9). Catalysed by methylenetetrahydrofolate dehydrogenase (NADP+) / methenyltetrahydrofolate cyclohydrolase: folD_1, folD_2; methenyltetrahydrofolate cyclohydrolase: SCMU_10080.
Step 4: 10-Formyltetrahydrofolate <=> Tetrahydrofolate. Tetrahydrofolate + Formate + ATP <=> ADP + Orthophosphate + 10-Formyltetrahydrofolate (R00943, EC 6.3.4.3). Catalysed by formate--tetrahydrofolate ligase: SCMU_28490.

Reaction sequence 2:
Step 1: L-Methionine => S-Adenosyl-L-methionine. Orthophosphate + Diphosphate + S-Adenosyl-L-methionine <=> ATP + L-Methionine + H2O (R00177, EC 2.5.1.6). Catalysed by S-adenosylmethionine synthetase: metK (SCMU_21640).
Step 2: S-Adenosyl-L-methionine => S-Adenosyl-L-homocysteine. S-Adenosyl-L-methionine + DNA cytosine <=> S-Adenosyl-L-homocysteine + 5-Methylcytosine in DNA (R04858, EC 2.1.1.37). Catalysed by DNA (cytosine-5)-methyltransferase 1: SCMU_35030.
Step 3: S-Adenosyl-L-homocysteine => L-Homocysteine. S-Adenosyl-L-homocysteine + H2O <=> Adenosine + L-Homocysteine (R00192, EC 3.13.2.1). Catalysed by adenosylhomocysteinase: ahcY (SCMU_12720).
Step 4: L-Serine + L-Homocysteine => L-Cystathionine. L-Serine + L-Homocysteine <=> L-Cystathionine + H2O (R01290, EC 4.2.1.22). Catalysed by cystathionine beta-synthase: SCMU_30860.

Reaction sequence 3:
Step 1: Choline => Betaine aldehyde. Choline + Acceptor <=> Betaine aldehyde + Reduced acceptor (R01025, EC 1.1.99.1). Catalysed by choline dehydrogenase: betA (SCMU_09090).
Step 2: Betaine aldehyde => Betaine. Betaine aldehyde + NAD+ + H2O <=> Betaine + NADH + 2 H+ (R02565, EC 1.2.1.8). Catalysed by betaine-aldehyde dehydrogenase: betB (SCMU_09140). Alternatively: Betaine aldehyde + NADP+ + H2O <=> Betaine + NADPH + 2 H+ (R02566, EC 1.2.1.8). Catalysed by betaine-aldehyde dehydrogenase: betB.

Further reactions:
- Tetrahydrofolate + N,N-Dimethylglycine => 5,10-Methylenetetrahydrofolate + Sarcosine. N,N-Dimethylglycine + Tetrahydrofolate + Oxygen <=> Sarcosine + 5,10-Methylenetetrahydrofolate + Hydrogen peroxide (R01564, EC 1.5.3.10). Catalysed by dimethylglycine oxidase: SCMU_10070, SCMU_34040.
- Tetrahydrofolate <=> 5,10-Methylenetetrahydrofolate. [Protein]-S8-aminomethyldihydrolipoyllysine + Tetrahydrofolate <=> Dihydrolipoylprotein + 5,10-Methylenetetrahydrofolate + Ammonia (R04125, EC 2.1.2.10). Catalysed by glycine cleavage system T protein (aminomethyltransferase): gcvT_1 (SCMU_08380).
- 5,10-Methylenetetrahydrofolate <=> Dihydrofolate. dUMP + 5,10-Methylenetetrahydrofolate <=> Dihydrofolate + dTMP (R02101, EC 2.1.1.45). Catalysed by thymidylate synthase: thyA (SCMU_30520).
- Dihydrofolate <=> Tetrahydrofolate. Tetrahydrofolate + NAD+ <=> Dihydrofolate + NADH + H+ (R00936, EC 1.5.1.3). Catalysed by dihydrofolate reductase: SCMU_30530.
- Dihydrofolate <=> Tetrahydrofolate. Tetrahydrofolate + NADP+ <=> Dihydrofolate + NADPH + H+ (R00939, EC 1.5.1.3). Catalysed by dihydrofolate reductase: SCMU_30530.
- 5,10-Methylenetetrahydrofolate <=> Tetrahydrofolate. 5,10-Methylenetetrahydrofolate + dUMP + NADPH + H+ <=> Tetrahydrofolate + dTMP + NADP+ (R06613, EC 2.1.1.148). Catalysed by thymidylate synthase (FAD): thyX (SCMU_14700).
- 5,10-Methylenetetrahydrofolate => 5-Methyltetrahydrofolate. 5-Methyltetrahydrofolate + NAD+ <=> 5,10-Methylenetetrahydrofolate + NADH + H+ (R07168, EC 1.5.1.54). Catalysed by methylenetetrahydrofolate reductase (NADH): SCMU_05690, metF (SCMU_11440), SCMU_22560.
- 5,10-Methenyltetrahydrofolate => Folinic acid. Folinic acid <=> 5,10-Methenyltetrahydrofolate + H2O (R02300, EC 2.1.2.10). Catalysed by glycine cleavage system T protein (aminomethyltransferase): gcvT_1.
- Folinic acid => 5,10-Methenyltetrahydrofolate. ATP + Folinic acid + H+ <=> ADP + Orthophosphate + 5,10-Methenyltetrahydrofolate (R02301, EC 6.3.3.2). Catalysed by 5-formyltetrahydrofolate cyclo-ligase: SCMU_28200.
- 5,10-Methenyltetrahydrofolate => Tetrahydrofolate. 5'-Phosphoribosylglycinamide + 5,10-Methenyltetrahydrofolate + H2O <=> 5'-Phosphoribosyl-N-formylglycinamide + Tetrahydrofolate (R04326, EC 2.1.2.2). Catalysed by phosphoribosylglycinamide formyltransferase 1: purN (SCMU_11610).
- 10-Formyltetrahydrofolate => Tetrahydrofolate. 10-Formyltetrahydrofolate + H2O <=> Formate + Tetrahydrofolate (R00944, EC 3.5.1.10). Catalysed by formyltetrahydrofolate deformylase: purU_1 (SCMU_09230), purU_2 (SCMU_10060), purU_3 (SCMU_11820).
- 10-Formyltetrahydrofolate <=> Tetrahydrofolate. 10-Formyltetrahydrofolate + 5'-Phosphoribosylglycinamide <=> Tetrahydrofolate + 5'-Phosphoribosyl-N-formylglycinamide (R04325, EC 2.1.2.2). Catalysed by phosphoribosylglycinamide formyltransferase 1: purN.
- 10-Formyltetrahydrofolate <=> Tetrahydrofolate. 10-Formyltetrahydrofolate + 1-(5'-Phosphoribosyl)-5-amino-4-imidazolecarboxamide <=> Tetrahydrofolate + 1-(5'-Phosphoribosyl)-5-formamido-4-imidazolecarboxamide (R04560, EC 2.1.2.3). Catalysed by phosphoribosylaminoimidazolecarboxamide formyltransferase / IMP cyclohydrolase: purH (SCMU_11640).
- Folate => Tetrahydrofolate. Tetrahydrofolate + 2 NAD+ <=> Folate + 2 NADH + 2 H+ (R00937, EC 1.5.1.3). Catalysed by dihydrofolate reductase: SCMU_30530.
- Folate => Tetrahydrofolate. Tetrahydrofolate + 2 NADP+ <=> Folate + 2 NADPH + 2 H+ (R00940, EC 1.5.1.3). Catalysed by dihydrofolate reductase: SCMU_30530.
- Folate <=> Dihydrofolate. Dihydrofolate + NAD+ <=> Folate + NADH + H+ (R02235, EC 1.5.1.3). Catalysed by dihydrofolate reductase: SCMU_30530.
- Folate <=> Dihydrofolate. Dihydrofolate + NADP+ <=> Folate + NADPH + H+ (R02236, EC 1.5.1.3). Catalysed by dihydrofolate reductase: SCMU_30530.

Other genes on the map:
- gcvP (SCMU_08370): glycine dehydrogenase (decarboxylating) [K00281; EC 1.4.4.2]
- pdhD (SCMU_18160): dihydrolipoyl dehydrogenase [K00382; EC 1.8.1.4]
- gcvH_1 (SCMU_08390): glycine cleavage system H protein [K02437]
- gcvH_2 (SCMU_17480): glycine cleavage system H protein [K02437]

Name of this pathway: One carbon pool by folate - Sinomonas cyclohexanicum
KEGG pathway ccyc00670
Class: Metabolism > Metabolism of cofactors and vitamins

Modules complete in this genome:
- Tetrahydrofolate biosynthesis, GTP => THF (M00126)
- Methionine degradation (M00035)
- C1-unit interconversion, prokaryotes (M00140)
- Betaine biosynthesis, choline => betaine (M00555)
- Glycine cleavage system (M00621)
